Target: Sh3glb2
Organism: Mus musculus (translated from human by orthology)
Evidence: text mining, prediction, high-throughput screens or automatic expansion of pathway diagrams; not curated as such by hand
Identifier: Q8R3V5
Protein name: Endophilin-B2

Text-mined or predicted regulation:
1. E2f4 (Transcription factor E2F4) regulates transcription of Sh3glb2 [HTRIdb, PAZAR, DoRothEA confidence D; PMID 17531812]
2. Transcription factors without a cited paper, each regulates transcription of Sh3glb2: Cebpa, Ctcf, Egr1, Esr1, Foxa1, Gata3, Stat1, Tfap2c [PAZAR, DoRothEA confidence D]; Srebf2 [ReMap, DoRothEA confidence D]